# Alanine, aspartate and glutamate metabolism - Altererythrobacter epoxidivorans
KEGG pathway aep00250
Organism: Altererythrobacter epoxidivorans (Prokaryotes > Bacteria > Alphaproteobacteria > Altererythrobacter)
The steps and any description are KEGG's general ones. This genome's genes are matched to them by orthology.
Class: Metabolism > Amino acid metabolism

Reactions:
- Succinate semialdehyde => Succinate. Succinate semialdehyde + NAD+ + H2O <=> Succinate + NADH + H+ (R00713, EC 1.2.1.16). Catalysed by succinate-semialdehyde dehydrogenase / glutarate-semialdehyde dehydrogenase: AMC99_00800, AMC99_01933, AMC99_02762.
- Succinate semialdehyde => Succinate. Succinate semialdehyde + NADP+ + H2O <=> Succinate + NADPH + H+ (R00714, EC 1.2.1.16, 1.2.1.79). Catalysed by succinate-semialdehyde dehydrogenase / glutarate-semialdehyde dehydrogenase: AMC99_00800, AMC99_01933, AMC99_02762.
- L-Glutamate <=> Ammonia + 2-Oxoglutarate. L-Glutamate + NAD+ + H2O <=> 2-Oxoglutarate + Ammonia + NADH + H+ (R00243, EC 1.4.1.2). Catalysed by glutamate dehydrogenase: AMC99_02419.
- L-Glutamate <=> Ammonia + 2-Oxoglutarate. L-Glutamate + NADP+ + H2O <=> 2-Oxoglutarate + Ammonia + NADPH + H+ (R00248, EC 1.4.1.13). Catalysed by glutamate synthase (NADPH) large chain: AMC99_02378; glutamate synthase (NADPH) small chain: AMC99_02379.
- L-Glutamine + 2-Oxoglutarate => L-Glutamate. 2 L-Glutamate + NADP+ <=> L-Glutamine + 2-Oxoglutarate + NADPH + H+ (R00114, EC 1.4.1.13). Catalysed by glutamate synthase (NADPH) large chain: AMC99_02378; glutamate synthase (NADPH) small chain: AMC99_02379.
- L-Glutamate => L-Glutamine. ATP + L-Glutamate + Ammonia <=> ADP + Orthophosphate + L-Glutamine (R00253, EC 6.3.1.2). Catalysed by glutamine synthetase: AMC99_01893.
- L-Glutamine => Ammonia + L-Glutamate. L-Glutamine + H2O <=> L-Glutamate + Ammonia (R00256, EC 3.5.1.2, 6.3.5.5). Catalysed by carbamoyl-phosphate synthase large subunit: AMC99_01080; carbamoyl-phosphate synthase small subunit: AMC99_01079; phosphoribosylformylglycinamidine synthase subunit PurQ / glutaminase: AMC99_01725.
- L-Glutamine => Carbamoyl phosphate. 2 ATP + L-Glutamine + HCO3- + H2O <=> 2 ADP + Orthophosphate + L-Glutamate + Carbamoyl phosphate (R00575, EC 6.3.5.5). Catalysed by carbamoyl-phosphate synthase large subunit: AMC99_01080; carbamoyl-phosphate synthase small subunit: AMC99_01079.
- L-Glutamine => D-Glucosamine 6-phosphate. L-Glutamine + D-Fructose 6-phosphate <=> L-Glutamate + D-Glucosamine 6-phosphate (R00768, EC 2.6.1.16). Catalysed by glutamine---fructose-6-phosphate transaminase (isomerizing): AMC99_01727.
- L-Glutamine => 5-Phosphoribosylamine. 5-Phosphoribosylamine + Diphosphate + L-Glutamate <=> L-Glutamine + 5-Phospho-alpha-D-ribose 1-diphosphate + H2O (R01072, EC 2.4.2.14). Catalysed by amidophosphoribosyltransferase: AMC99_01328.
- (S)-1-Pyrroline-5-carboxylate <=> L-Glutamate. (S)-1-Pyrroline-5-carboxylate + NAD+ + 2 H2O <=> L-Glutamate + NADH + H+ (R00707, EC 1.2.1.88). Catalysed by RHH-type transcriptional regulator, proline utilization regulon repressor / proline dehydrogenase / delta 1-pyrroline-5-carboxylate dehydrogenase: AMC99_02259.
- (S)-1-Pyrroline-5-carboxylate <=> L-Glutamate. (S)-1-Pyrroline-5-carboxylate + NADP+ + 2 H2O <=> L-Glutamate + NADPH + H+ (R00708, EC 1.2.1.88). Catalysed by RHH-type transcriptional regulator, proline utilization regulon repressor / proline dehydrogenase / delta 1-pyrroline-5-carboxylate dehydrogenase: AMC99_02259.
- Pyruvate => L-Alanine. L-Alanine + NAD+ + H2O <=> Pyruvate + Ammonia + NADH + H+ (R00396, EC 1.4.1.1). Catalysed by alanine dehydrogenase: AMC99_00801.
- L-Aspartate => Oxaloacetate. L-Aspartate + H2O + Oxygen <=> Oxaloacetate + Ammonia + Hydrogen peroxide (R00357, EC 1.4.3.16). Catalysed by L-aspartate oxidase: AMC99_02291.
- L-Asparagine => L-Aspartate. L-Asparagine + H2O <=> L-Aspartate + Ammonia (R00485, EC 3.5.1.1). Catalysed by L-asparaginase: AMC99_01793.
- L-Aspartate <=> D-Aspartate (R00491, EC 5.1.1.13). Catalysed by aspartate racemase: AMC99_01743.
- L-Aspartate <=> L-Asparagine. ATP + L-Aspartate + L-Glutamine + H2O <=> AMP + Diphosphate + L-Asparagine + L-Glutamate (R00578, EC 6.3.5.4). Catalysed by asparagine synthase (glutamine-hydrolysing): AMC99_00167, AMC99_01290.
- L-Aspartate => N6-(1,2-Dicarboxyethyl)-AMP. GTP + IMP + L-Aspartate <=> GDP + Orthophosphate + N6-(1,2-Dicarboxyethyl)-AMP (R01135, EC 6.3.4.4). Catalysed by adenylosuccinate synthase: AMC99_01803.
- N6-(1,2-Dicarboxyethyl)-AMP => Fumarate. N6-(1,2-Dicarboxyethyl)-AMP <=> Fumarate + AMP (R01083, EC 4.3.2.2). Catalysed by adenylosuccinate lyase: AMC99_01437.
- L-Aspartate => N-Carbamoyl-L-aspartate. Carbamoyl phosphate + L-Aspartate <=> Orthophosphate + N-Carbamoyl-L-aspartate (R01397, EC 2.1.3.2). Catalysed by aspartate carbamoyltransferase catalytic subunit: AMC99_02017.
- L-Aspartate => N-(L-Arginino)succinate. ATP + L-Citrulline + L-Aspartate <=> AMP + Diphosphate + N-(L-Arginino)succinate (R01954, EC 6.3.4.5). Catalysed by argininosuccinate synthase: AMC99_01486.
- N-(L-Arginino)succinate => Fumarate. N-(L-Arginino)succinate <=> Fumarate + L-Arginine (R01086, EC 4.3.2.1). Catalysed by argininosuccinate lyase: AMC99_01797.
